L-alanine degradation via dehydrogenase pathway in Geodermatophilus telluris

Class: Amino-acid degradation. Proteins placed by automatic annotation (unreviewed entries).

Sub-pathway: NH(3) and pyruvate from L-alanine
Step 1 of 1: alanine dehydrogenase (EC 1.4.1.1). Genes: SAMN05660690_3641 (A0A1G6SVD1)
  L-alanine + NAD(+) + H2O = pyruvate + NH4(+) + NADH + H(+) [RHEA:18405]
